Organism: Zea mays CML247
Source: MaizeGDB_E2P2_CML247 E2P2 pathway table (computationally predicted pathway/genome database)

Reaction steps:
1. spermine + dioxygen + H2O => spermidine + 3-aminopropanal + hydrogen peroxide (EC 1.5.3.17, 1.5.3.16)
   no enzyme is linked to this step in the database
2. spermidine + dioxygen + H2O => putrescine + 3-aminopropanal + hydrogen peroxide (EC 1.5.3.17)
   enzyme: non-specific polyamine oxidase, encoded by Zm00023ab022450, Zm00023ab068730, Zm00023ab072380, Zm00023ab076030, Zm00023ab159410, Zm00023ab262860, Zm00023ab428680, Zm00023ab443970, Zm00023ab446350

Genes (9): Zm00023ab022450, Zm00023ab068730, Zm00023ab072380, Zm00023ab076030, Zm00023ab159410, Zm00023ab262860, Zm00023ab428680, Zm00023ab443970, Zm00023ab446350

This is the pathway spermine and spermidine degradation III

Identifier: PWY-6441
Synonyms: polyamine degradation III
Pathway class: Spermine and Spermidine Degradation
Evidence in the reference record: computational

Summary (from the reference record of this pathway):
General Background Polyamines are widespread in both prokaryotes and eukaryotes, with spermine, spermidine, and putrescine being the most abundant ones. Polyamines play important roles in cell growth and differentiation, in responses to abiotic stress such as potassium deficiency, osmotic shock, drought and salt stress, and in plant-pathogen interactions. In plants, polyamines can be degraded via two routes, the so-called terminal catabolic pathway and the back-conversion pathway. In both cases, H2O2 was produced as a by-product. In the terminal catabolic pathway, plant apoplastic polyamine oxidases (PAOs) oxidize spermine and spermidine to 1,3-diaminopropane, H2O2 and the corresponding aminoaldehydes. These compounds cannot be converted directly to other polyamines. Therefore, this route is referred to as the terminal catabolic pathway [PMID 16406305]. In the back-conversion pathway, polyamines are interconverted. The peroxisome-localized PAOs oxidize spermine to spermidine, and consequently oxidize spermidine to putrescine [PMID 18583528]. Putrescine can be further degraded by putrescine oxidase (see putrescine degradation IV). About This Pathway In the back-conversion pathway, unlike in mammals where acetyl-derivatives of spermine and spemidine are the best substrates of PAOs, the plant PAOs characterized so far act much better on spermine and/or spermidine than their acetyl-derivatives [PMID 18583528, 18703589, 16778015].
